Hydrogen sulfide biosynthesis in Aquipseudomonas guryensis

Class: Sulfur metabolism. Proteins placed by automatic annotation (unreviewed entries).

Sub-pathway: sulfite from sulfate
Step 1 of 3: sulfate adenylyltransferase (EC 2.7.7.4). Genes: cysD (H3H45_12800, A0A7W4DCK3), cysD (H3H45_01230, A0A7W4H1S2)
  sulfate + ATP + H(+) = adenosine 5'-phosphosulfate + diphosphate [RHEA:18133]
Step 1 of 3: sulfate adenylyltransferase (EC 2.7.7.4); adenylyl-sulfate kinase (EC 2.7.1.25). Genes: cysN (H3H45_12805, A0A7W4DCN7), cysN (H3H45_01225, A0A7W4H1W8)
  sulfate + ATP + H(+) = adenosine 5'-phosphosulfate + diphosphate [RHEA:18133]
  adenosine 5'-phosphosulfate + ATP = 3'-phosphoadenylyl sulfate + ADP + H(+) [RHEA:24152]
Step 2 of 3: adenylyl-sulfate kinase (EC 2.7.1.25). Genes: cysC (H3H45_06695, A0A7W4DAD1)
  adenosine 5'-phosphosulfate + ATP = 3'-phosphoadenylyl sulfate + ADP + H(+) [RHEA:24152]
